# Apoptosis - multiple species - Takifugu rubripes (torafugu)
KEGG pathway tru04215
Organism: Takifugu rubripes (torafugu) (Eukaryotes > Animals > Fishes > other Teleostei)
The steps and any description are KEGG's general ones. This genome's genes are matched to them by orthology.
Class: Cellular Processes > Cell growth and death

[Interactions and regulation (reference wiring, genes placed by orthology)]
tnfrsf1a/115248670 [TNFRSF1A] activates fadd/115246498 [FADD].
fadd/115246498 [FADD] activates casp10/casp8/101075191 [CASP8].
casp10/casp8/101075191 [CASP8] activates casp7/101074856 [CASP7].
bcl2l11 inhibits bcl2b group (bcl2b, 101063792 [BCL2L1], 101064016 [BCL2L1], 101069689 [BCL2L1], 101076691 [BCL2L1], 115250055 [BCL2L1], 115250058 [BCL2L1], 115250254 [BCL2L1]).
bcl2b group inhibits bax/101067511 [BAX]/101069964 [BAX].
diabloa/101066041 [DIABLO] inhibits birc2 group (birc2, xiap, birc5a, birc5b).
birc2 group inhibits casp9, casp7/101074856 [CASP7] and casp3a.
casp9 activates casp7/101074856 [CASP7] and casp3a.
htra2 inhibits birc2 group.
septin4b/101072129 [SEPT4] inhibits birc2 group.
101064386 [CYC] group (101064386 [CYC], 101067333 [CYC], 101077993 [CYC], 101079811 [CYC]) activates apaf1.
apaf1 activates casp9.
mapk10 group (mapk10, mapk8a, mapk8b, mapk9) indirectly activates apaf1.
birc7 inhibits casp7/101074856 [CASP7].
ngfra group (ngfra, nradd, 101073275 [NGFR], 115252042 [NGFR]) activates fadd/115246498 [FADD].

[Genes]
apaf1 (101076369): apoptotic protease-activating factor 1 [K02084]
101067511: apoptosis regulator BAX-like [K02159]
bax (101068139): apoptosis regulator BAX [K02159]
101069964: apoptosis regulator BAX-like [K02159]
bcl2b (101071405): apoptosis regulator Bcl-2 [K02161]
casp3a (446083): caspase 3-like [K02187; EC 3.4.22.56]
fadd (101067067): FAS-associated death domain protein [K02373]
115246498: FAS-associated death domain protein [K02373]
ngfra (101072373): tumor necrosis factor receptor superfamily member 16-like [K02583]
101073275: tumor necrosis factor receptor superfamily member 16 [K02583]
nradd (101076270): tumor necrosis factor receptor superfamily member 16-like [K02583]
115252042: tumor necrosis factor receptor superfamily member 16-like [K02583]
tnfrsf1a (101071351): tumor necrosis factor receptor superfamily member 1A [K03158]
115248670: tumor necrosis factor receptor superfamily member 1A-like [K03158]
casp7 (101068895): caspase-7 isoform X2 [K04397; EC 3.4.22.60]
101074856: caspase-3-like [K04397; EC 3.4.22.60]
casp10 (101061322): caspase-8-like isoform X1 [K04398; EC 3.4.22.61]
101075191: caspase-8-like [K04398; EC 3.4.22.61]
casp8 (101075631): caspase-8 [K04398; EC 3.4.22.61]
casp9 (101075121): caspase-9 [K04399; EC 3.4.22.62]
mapk10 (101067839): mitogen-activated protein kinase 10 isoform X2 [K04440; EC 2.7.11.24]
mapk8a (101070190): mitogen-activated protein kinase 8 isoform X3 [K04440; EC 2.7.11.24]
mapk8b (101073575): mitogen-activated protein kinase 8 isoform X1 [K04440; EC 2.7.11.24]
mapk9 (101078548): mitogen-activated protein kinase 9 [K04440; EC 2.7.11.24]
101063792: bcl-2-like protein 1 [K04570]
101064016: bcl-2-like protein 1 [K04570]
101069689: bcl-2-like protein 1 [K04570]
101076691: bcl-2-like protein 1 [K04570]
115250055: bcl-2-like protein 1 [K04570]
115250058: bcl-2-like protein 1 [K04570]
115250254: bcl-2-like protein 1 [K04570]
xiap (101067395): E3 ubiquitin-protein ligase XIAP-like [K04725; EC 2.3.2.27]
becn1 (653027): Beclin-1 [K08334]
htra2 (101079124): serine protease HTRA2, mitochondrial [K08669; EC 3.4.21.108]
birc5a (101062741): baculoviral IAP repeat-containing protein 5.2-like [K08731]
birc5b (101064682): baculoviral IAP repeat-containing protein 5.1-like [K08731]
101064386: cytochrome c-b [K08738]
101067333: cytochrome c-a [K08738]
101077993: cytochrome c [K08738]
101079811: cytochrome c [K08738]
diabloa (101064478): diablo [K10522]
101066041: diablo [K10522]
birc6 (101070484): baculoviral IAP repeat-containing protein 6 isoform X4 [K10586; EC 2.3.2.23]
birc2 (101075537): inhibitor of apoptosis protein [K16060]
birc7 (101071795): baculoviral IAP repeat-containing protein 7-like [K16061]
bcl2l11 (115249653): Bcl-2-like protein 11 [K16341]
septin4b (101061648): septin 4b isoform X1 [K16943]
101072129: septin-5-like isoform X1 [K16943]
